A KEGG organism pathway
Organism: Sulfurimonas lithotrophica (Prokaryotes > Bacteria > Campylobacterota > Sulfurimonas)
Genes are placed on KEGG's reference pathway by orthology. The organism may not use every step.

## Reaction sequence 1
1. L-Glutamate => N-Acetyl-L-glutamate. Acetyl-CoA + L-Glutamate <=> CoA + N-Acetyl-L-glutamate (R00259, EC 2.3.1.1). Catalysed by amino-acid N-acetyltransferase: FJR48_05855; glutamate N-acetyltransferase / amino-acid N-acetyltransferase: argJ (FJR48_08670).
2. N-Acetyl-L-glutamate => N-Acetyl-L-glutamate 5-phosphate. ATP + N-Acetyl-L-glutamate <=> ADP + N-Acetyl-L-glutamate 5-phosphate (R02649, EC 2.7.2.8). Catalysed by acetylglutamate kinase: argB (FJR48_07125).
3. N-Acetyl-L-glutamate 5-phosphate => N-Acetyl-L-glutamate 5-semialdehyde. N-Acetyl-L-glutamate 5-semialdehyde + Orthophosphate + NADP+ <=> N-Acetyl-L-glutamate 5-phosphate + NADPH + H+ (R03443, EC 1.2.1.38). Catalysed by N-acetyl-gamma-glutamyl-phosphate reductase: FJR48_08425.
4. N-Acetyl-L-glutamate 5-semialdehyde => N-Acetylornithine. N-Acetylornithine + 2-Oxoglutarate <=> N-Acetyl-L-glutamate 5-semialdehyde + L-Glutamate (R02283, EC 2.6.1.11). Catalysed by acetylornithine/N-succinyldiaminopimelate aminotransferase: FJR48_06885.
5. N-Acetylornithine <=> L-Ornithine. N-Acetylornithine + L-Glutamate <=> L-Ornithine + N-Acetyl-L-glutamate (R02282, EC 2.3.1.35). Catalysed by glutamate N-acetyltransferase / amino-acid N-acetyltransferase: argJ.

## Reaction sequence 2
1. Carbamoyl phosphate + L-Ornithine => L-Citrulline. Carbamoyl phosphate + L-Ornithine <=> Orthophosphate + L-Citrulline (R01398, EC 2.1.3.3). Catalysed by ornithine carbamoyltransferase: argF (FJR48_09300).
2. L-Citrulline + L-Aspartate => N-(L-Arginino)succinate. ATP + L-Citrulline + L-Aspartate <=> AMP + Diphosphate + N-(L-Arginino)succinate (R01954, EC 6.3.4.5). Catalysed by argininosuccinate synthase: FJR48_04535.
3. N-(L-Arginino)succinate => L-Arginine + Fumarate. N-(L-Arginino)succinate <=> Fumarate + L-Arginine (R01086, EC 4.3.2.1). Catalysed by argininosuccinate lyase: argH (FJR48_04990).

## Reaction sequence 3 (genes listed for only part of it)
1. Ammonia => L-Glutamine. ATP + L-Glutamate + Ammonia <=> ADP + Orthophosphate + L-Glutamine (R00253, EC 6.3.1.2). Catalysed by glutamine synthetase: glnA (FJR48_03220), glnA (FJR48_10725).
2. L-Glutamine => Carbamoyl phosphate. 2 ATP + L-Glutamine + HCO3- + H2O <=> 2 ADP + Orthophosphate + L-Glutamate + Carbamoyl phosphate (R00575, EC 6.3.5.5). Catalysed by carbamoyl-phosphate synthase large subunit: carB (FJR48_03905); carbamoyl-phosphate synthase small subunit: carA (FJR48_11320).
3. Carbamoyl phosphate => L-Citrulline. Reaction R01398 (argF), as in step 1 of reaction sequence 2.
4. L-Citrulline => N-(L-Arginino)succinate. Reaction R01954 (FJR48_04535), as in step 2 of reaction sequence 2.
5. N-(L-Arginino)succinate => L-Arginine. Reaction R01086 (argH), as in step 3 of reaction sequence 2.
6. L-Arginine => CO2 + Ammonia. Reaction R13308. No gene is listed for this step.

## Further reactions
L-Glutamate <=> Ammonia. L-Glutamate + NADP+ + H2O <=> 2-Oxoglutarate + Ammonia + NADPH + H+ (R00248, EC 1.4.1.4). Catalysed by glutamate dehydrogenase (NADP+): FJR48_07320, FJR48_10600.
L-Glutamine => Ammonia. L-Glutamine + H2O <=> L-Glutamate + Ammonia (R00256, EC 3.5.1.2, 6.3.5.5). Catalysed by glutaminase: FJR48_00620; carbamoyl-phosphate synthase large subunit: carB; carbamoyl-phosphate synthase small subunit: carA; phosphoribosylformylglycinamidine synthase subunit PurQ / glutaminase: purQ (FJR48_02830).
2-Oxoglutarate => L-Glutamate. L-Aspartate + 2-Oxoglutarate <=> Oxaloacetate + L-Glutamate (R00355, EC 2.6.1.1). Catalysed by aspartate aminotransferase: FJR48_06170.

## Compounds on the reference map, across all species
CO2; Ammonia; L-Glutamate; 2-Oxoglutarate; L-Aspartate; L-Arginine; L-Glutamine; L-Ornithine; Urea; Fumarate; Carbamoyl phosphate; HCO3-; L-Citrulline; N-Acetylornithine; N-Acetyl-L-glutamate; Urea-1-carboxylate; N-Acetyl-L-glutamate 5-semialdehyde; N-(L-Arginino)succinate; N-Acetyl-L-glutamate 5-phosphate; N-Acetyl-L-citrulline; LysW-L-glutamate; LysW-L-glutamyl 5-phosphate; LysW-L-glutamate 5-semialdehyde; LysW-L-ornithine

This pathway is Arginine biosynthesis - Sulfurimonas lithotrophica.
KEGG pathway sulg00220
Class: Metabolism > Amino acid metabolism

## Modules complete in this genome
Ornithine biosynthesis, glutamate => ornithine (M00028)
Arginine biosynthesis, ornithine => arginine (M00844)

## Related pathways
Citrate cycle (TCA cycle); Pyrimidine metabolism; Alanine, aspartate and glutamate metabolism; Arginine and proline metabolism; D-Amino acid metabolism; Nitrogen metabolism
